Multi-process regulation > circadian clock system > evening element regulation > Evening Complex (EC) > component ELF4
Brassica oleracea, MapMan bin assignment (PLAZA 5.0)

Identifier: 27.1.6.3.3
Parent bin: Multi-process regulation > circadian clock system > evening element regulation > Evening Complex (EC)

Genes assigned to this bin (12):
BolC2t09063H, BolC3t15052H, BolC3t15463H, BolC4t22358H, BolC4t22360H, BolC4t28279H, BolC5t30291H, BolC6t38526H, BolC6t38585H, BolC6t39736H, BolC6t39957H, BolC8t51934H
